Other glycan degradation - Rosa chinensis (China rose)
KEGG pathway rcn00511
Organism: Rosa chinensis (China rose) (Eukaryotes > Plants > Eudicots > Rose family)
Genes are placed on KEGG's reference pathway by orthology. The organism may not use every step.
Class: Metabolism > Glycan biosynthesis and metabolism

Genes:
- 112175601: beta-galactosidase isoform X1 [K01190; EC 3.2.1.23]
- 112183451: beta-galactosidase 17 [K12309; EC 3.2.1.23]
- 112180745: beta-hexosaminidase 2 [K12373; EC 3.2.1.52]
- 112182610: beta-hexosaminidase 1 [K12373; EC 3.2.1.52]
- 112177197: probable alpha-mannosidase At5g13980 [K01191; EC 3.2.1.24]
- 112186677: alpha-mannosidase [K01191; EC 3.2.1.24]
- 112187607: LOW QUALITY PROTEIN: probable alpha-mannosidase At5g13980 [K01191; EC 3.2.1.24]
- 112187608: alpha-mannosidase At3g26720 isoform X1 [K01191; EC 3.2.1.24]
- 112188574: alpha-mannosidase [K01191; EC 3.2.1.24]
- 112184185: cytosolic endo-beta-N-acetylglucosaminidase 1 [K01227; EC 3.2.1.96]
- 112166121: alpha-L-fucosidase 1 [K01206; EC 3.2.1.51]
- 112168186: alpha-L-fucosidase 1 [K01206; EC 3.2.1.51]
- 112176108: alpha-L-fucosidase 1 [K01206; EC 3.2.1.51]
- 112182312: alpha-L-fucosidase 1 [K01206; EC 3.2.1.51]
- 112170214: alpha-L-fucosidase 2 isoform X1 [K15923; EC 3.2.1.51]
- 112195808: probable isoaspartyl peptidase/L-asparaginase 3 isoform X1 [K01444; EC 3.5.1.26]
- 112176470: non-lysosomal glucosylceramidase [K17108; EC 3.2.1.45]
- 112196387: non-lysosomal glucosylceramidase isoform X1 [K17108; EC 3.2.1.45]
